A KEGG organism pathway
Organism: Pseudomonas xanthosomatis (Prokaryotes > Bacteria > other Gammaproteobacteria > Pseudomonas)
Derived from the reference map by orthology, which does not show that the pathway is active here.

Genes:
- rpsA (KSS93_10370): 30S ribosomal protein S1 [K02945]
- rpsB (KSS93_23505): 30S ribosomal protein S2 [K02967]
- rpsC (KSS93_05760): 30S ribosomal protein S3 [K02982]
- rpsD (KSS93_05850): 30S ribosomal protein S4 [K02986]
- rpsE (KSS93_05815): 30S ribosomal protein S5 [K02988]
- rpsF (KSS93_04705): 30S ribosomal protein S6 [K02990]
- rpsG (KSS93_05710): 30S ribosomal protein S7 [K02992]
- rpsH (KSS93_05800): 30S ribosomal protein S8 [K02994]
- rpsI (KSS93_08000): 30S ribosomal protein S9 [K02996]
- rpsJ (KSS93_05725): 30S ribosomal protein S10 [K02946]
- rpsK (KSS93_05845): 30S ribosomal protein S11 [K02948]
- rpsL (KSS93_05705): 30S ribosomal protein S12 [K02950]
- rpsM (KSS93_05840): 30S ribosomal protein S13 [K02952]
- rpsN (KSS93_05795): 30S ribosomal protein S14 [K02954]
- rpsO (KSS93_06975): 30S ribosomal protein S15 [K02956]
- rpsP (KSS93_23960): 30S ribosomal protein S16 [K02959]
- rpsQ (KSS93_05775): 30S ribosomal protein S17 [K02961]
- rpsR (KSS93_04710): 30S ribosomal protein S18 [K02963]
- rpsS (KSS93_05750): 30S ribosomal protein S19 [K02965]
- rpsT (KSS93_07205): 30S ribosomal protein S20 [K02968]
- rpsU (KSS93_05365): 30S ribosomal protein S21 [K02970]
- rplA (KSS93_05680): 50S ribosomal protein L1 [K02863]
- rplB (KSS93_05745): 50S ribosomal protein L2 [K02886]
- rplC (KSS93_05730): 50S ribosomal protein L3 [K02906]
- rplD (KSS93_05735): 50S ribosomal protein L4 [K02926]
- rplE (KSS93_05790): 50S ribosomal protein L5 [K02931]
- rplF (KSS93_05805): 50S ribosomal protein L6 [K02933]
- rplL (KSS93_05690): 50S ribosomal protein L7/L12 [K02935]
- rplI (KSS93_04720): 50S ribosomal protein L9 [K02939]
- rplJ (KSS93_05685): 50S ribosomal protein L10 [K02864]
- rplK (KSS93_05675): 50S ribosomal protein L11 [K02867]
- rplM (KSS93_07995): 50S ribosomal protein L13 [K02871]
- rplN (KSS93_05780): 50S ribosomal protein L14 [K02874]
- rplO (KSS93_05825): 50S ribosomal protein L15 [K02876]
- rplP (KSS93_05765): 50S ribosomal protein L16 [K02878]
- rplQ (KSS93_05860): 50S ribosomal protein L17 [K02879]
- rplR (KSS93_05810): 50S ribosomal protein L18 [K02881]
- rplS (KSS93_23945): 50S ribosomal protein L19 [K02884]
- rplT (KSS93_19465): 50S ribosomal protein L20 [K02887]
- rplU (KSS93_25750): 50S ribosomal protein L21 [K02888]
- rplV (KSS93_05755): 50S ribosomal protein L22 [K02890]
- rplW (KSS93_05740): 50S ribosomal protein L23 [K02892]
- rplX (KSS93_05785): 50S ribosomal protein L24 [K02895]
- KSS93_25580: 50S ribosomal protein L25/general stress protein Ctc [K02897]
- rpmA (KSS93_25745): 50S ribosomal protein L27 [K02899]
- rpmB (KSS93_02585): 50S ribosomal protein L28 [K02902]
- rpmC (KSS93_05770): 50S ribosomal protein L29 [K02904]
- rpmD (KSS93_05820): 50S ribosomal protein L30 [K02907]
- KSS93_08980: type B 50S ribosomal protein L31 [K02909]
- rpmE (KSS93_03675): 50S ribosomal protein L31 [K02909]
- rpmF (KSS93_11130): 50S ribosomal protein L32 [K02911]
- rpmG (KSS93_02590): 50S ribosomal protein L33 [K02913]
- rpmH (KSS93_01975): 50S ribosomal protein L34 [K02914]
- rpmI (KSS93_19470): 50S ribosomal protein L35 [K02916]
- rpmJ (KSS93_05835): 50S ribosomal protein L36 [K02919]
- KSS93_05600: 16S ribosomal RNA [K01977]
- KSS93_20275: 16S ribosomal RNA [K01977]
- KSS93_26170: 16S ribosomal RNA [K01977]
- KSS93_01370: 16S ribosomal RNA [K01977]
- KSS93_07165: 16S ribosomal RNA [K01977]
- KSS93_09425: 16S ribosomal RNA [K01977]
- KSS93_20260: 23S ribosomal RNA [K01980]
- KSS93_26155: 23S ribosomal RNA [K01980]
- KSS93_01355: 23S ribosomal RNA [K01980]
- KSS93_05615: 23S ribosomal RNA [K01980]
- KSS93_07180: 23S ribosomal RNA [K01980]
- KSS93_09440: 23S ribosomal RNA [K01980]
- rrf (KSS93_01345): 5S ribosomal RNA [K01985]
- rrf (KSS93_01350): 5S ribosomal RNA [K01985]
- rrf (KSS93_05620): 5S ribosomal RNA [K01985]
- rrf (KSS93_07185): 5S ribosomal RNA [K01985]
- rrf (KSS93_09445): 5S ribosomal RNA [K01985]
- rrf (KSS93_20255): 5S ribosomal RNA [K01985]
- rrf (KSS93_26150): 5S ribosomal RNA [K01985]

The pathway described above: Ribosome - Pseudomonas xanthosomatis
KEGG pathway pxa03010
Class: Genetic Information Processing > Translation
